Pathway: Insulin secretion - Camelus ferus (Wild Bactrian camel)
KEGG pathway cfr04911
Organism: Camelus ferus (Wild Bactrian camel) (Eukaryotes > Animals > Mammals > Artiodactyla)
Projected from a reference pathway through KEGG orthologs, so not all of it need apply to this organism.
Class: Organismal Systems > Endocrine system

Pancreatic beta cells are specialised endocrine cells that continuously sense the levels of blood sugar and other fuels and, in response, secrete insulin to maintain normal fuel homeostasis. Glucose-induced insulin secretion and its potentiation constitute the principal mechanism of insulin release. Glucose is transported by the glucose transporter (GLUT) into the pancreatic beta-cell. Metabolism of glucose generates ATP, which inhibits ATP-sensitive K+ channels and causes voltage-dependent Ca2+ influx. Elevation of [Ca2+]i triggers exocytotic release of insulin granules. Insulin secretion is further regulated by several hormones and neurotransmitters. Peptide hormones, such as glucagon-like peptide 1 (GLP-1), increase cAMP levels and thereby potentiate insulin secretion via the combined action of PKA and Epac2. Achetylcholine (ACh), a major parasympathetic neurotransmitter, binds to Gq-coupled receptors and activates phospholipase C- (PLC-), and the stimulatory effects involve activation of protein kinase C (PKC), which stimulates exocytosis. In addition, ACh mobilizes intracellular Ca2+ by activation of IP3 receptors.

Interactions and regulation (reference wiring, genes placed by orthology):
ATP inhibits TRPM4 and ABCC8.
Calcium cation activates CAMK2B group (CAMK2B, CAMK2A, CAMK2D, CAMK2G).
GCG activates GLP1R.
GLP1R activates 102509921 [GNAS]/102513869 [GNAS].
102509921 [GNAS]/102513869 [GNAS] activates ADCY1 group (ADCY1, ADCY2, ADCY3, ADCY4, ADCY5, ADCY6, ADCY7, ADCY8, ADCY9).
ADCY1 group activates 3',5'-Cyclic AMP.
3',5'-Cyclic AMP activates PRKACB/PRKACA and RAPGEF4.
PRKACB/PRKACA activates CREB1 group (CREB1, ATF2, ATF4, CREB3L2, CREB3, CREB3L3, CREB3L4, CREB3L1, CREB5, ATF6B), CACNA1C group (CACNA1C, CACNA1D, CACNA1F, CACNA1S), PDX1 and ITPR3.
PRKACB/PRKACA inhibits ABCC8.
PDX1 induces expression of INS.
CREB1 group induces expression of INS.
RAPGEF4 activates the complex of RIMS2 + PCLO and RYR2.
RAPGEF4 inhibits ABCC8.
The complex of RIMS2 + PCLO activates RAB3A.
GIP activates GPR119.
GPR119 activates 102509921 [GNAS]/102513869 [GNAS].
ADCYAP1 activates ADCYAP1R1.
ADCYAP1R1 activates 102509921 [GNAS]/102513869 [GNAS] and GNAQ/GNA11.
GNAQ/GNA11 activates PLCB3 group (PLCB3, PLCB2, PLCB4, PLCB1).
PLCB3 group activates D-myo-Inositol 1,4,5-trisphosphate and Diacylglycerol.
D-myo-Inositol 1,4,5-trisphosphate activates ITPR3.
Diacylglycerol activates PRKCA/PRKCB/PRKCG.
CCK activates CCKAR.
CCKAR activates GNAQ/GNA11.
Acetylcholine activates CHRM3.
CHRM3 activates GNAQ/GNA11.
Fatty acid activates FFAR1.
FFAR1 activates GNAQ/GNA11.

Genes:
ATP1A1 (102509736): LOW QUALITY PROTEIN: sodium/potassium-transporting ATPase subunit alpha-1 [K01539; EC 7.2.2.13]
ATP1A2 (102516053): LOW QUALITY PROTEIN: sodium/potassium-transporting ATPase subunit alpha-2 [K01539; EC 7.2.2.13]
ATP1A4 (102516646): LOW QUALITY PROTEIN: sodium/potassium-transporting ATPase subunit alpha-4 [K01539; EC 7.2.2.13]
ATP1A3 (102517975): sodium/potassium-transporting ATPase subunit alpha-3 isoform X1 [K01539; EC 7.2.2.13]
ATP1B1 (102505216): sodium/potassium-transporting ATPase subunit beta-1 [K01540]
ATP1B2 (102508164): sodium/potassium-transporting ATPase subunit beta-2 [K01540]
ATP1B3 (102517415): sodium/potassium-transporting ATPase subunit beta-3 [K01540]
ATP1B4 (102520577): protein ATP1B4 isoform X3 [K01540]
PRKCA (102507832): protein kinase C alpha type isoform X1 [K02677; EC 2.7.11.13]
CHRM3 (102520584): muscarinic acetylcholine receptor M3 [K04131]
CCKAR (102513676): cholecystokinin receptor type A [K04194]
FFAR1 (102524185): free fatty acid receptor 1 [K04325]
PRKACB (102506255): cAMP-dependent protein kinase catalytic subunit beta isoform X1 [K04345; EC 2.7.11.11]
PRKACA (102508985): cAMP-dependent protein kinase catalytic subunit alpha [K04345; EC 2.7.11.11]
RAPGEF4 (102519185): Rap guanine nucleotide exchange factor 4 [K04351]
ATF4 (102508076): cyclic AMP-dependent transcription factor ATF-4 [K04374]
ATF2 (102512476): cyclic AMP-dependent transcription factor ATF-2 [K04450]
CAMK2B (102506589): calcium/calmodulin-dependent protein kinase type II subunit beta isoform X1 [K04515; EC 2.7.11.17]
CAMK2A (102512557): calcium/calmodulin-dependent protein kinase type II subunit alpha isoform X1 [K04515; EC 2.7.11.17]
CAMK2D (102521522): calcium/calmodulin-dependent protein kinase type II subunit delta isoform X1 [K04515; EC 2.7.11.17]
CAMK2G (102522167): calcium/calmodulin-dependent protein kinase type II subunit gamma isoform X1 [K04515; EC 2.7.11.17]
INS (116666555): insulin [K04526]
STX1A (102513495): syntaxin-1A isoform X1 [K04560]
GLP1R (102524563): LOW QUALITY PROTEIN: glucagon-like peptide 1 receptor [K04581]
ADCYAP1R1 (102520134): pituitary adenylate cyclase-activating polypeptide type I receptor isoform X1 [K04587]
102509921: neuroendocrine secretory protein 55 [K04632]
102513869: guanine nucleotide-binding protein G(s) subunit alpha isoform X1 [K04632]
GNAQ (102508547): guanine nucleotide-binding protein G(q) subunit alpha isoform X1 [K04634]
GNA11 (102508599): guanine nucleotide-binding protein subunit alpha-11 [K04635]
CACNA1C (102524149): LOW QUALITY PROTEIN: voltage-dependent L-type calcium channel subunit alpha-1C [K04850]
CACNA1D (102504854): voltage-dependent L-type calcium channel subunit alpha-1D isoform X1 [K04851]
CACNA1F (102504151): voltage-dependent L-type calcium channel subunit alpha-1F isoform X1 [K04853]
CACNA1S (102507309): voltage-dependent L-type calcium channel subunit alpha-1S isoform X1 [K04857]
KCNMA1 (102509654): calcium-activated potassium channel subunit alpha-1 isoform X1 [K04936]
KCNMB1 (102505725): calcium-activated potassium channel subunit beta-1 [K04937]
KCNMB2 (102524183): calcium-activated potassium channel subunit beta-2 isoform X2 [K04938]
KCNMB3 (102523247): LOW QUALITY PROTEIN: calcium-activated potassium channel subunit beta-3 [K04939]
KCNMB4 (102520094): calcium-activated potassium channel subunit beta-4 [K04941]
KCNN1 (102504800): potassium intermediate/small conductance calcium-activated channel subfamily N member 1 [K04942]
KCNN2 (102504426): potassium intermediate/small conductance calcium-activated channel subfamily N member 2 [K04943]
KCNN3 (102523469): potassium intermediate/small conductance calcium-activated channel subfamily N member 3 [K04944]
KCNN4 (102514264): intermediate conductance calcium-activated potassium channel protein 4 [K04945]
ITPR3 (102524078): inositol 1,4,5-trisphosphate receptor type 3 isoform X1 [K04960]
RYR2 (102523222): ryanodine receptor 2 [K04962]
TRPM4 (102519427): transient receptor potential cation channel subfamily M member 4 [K04979]
KCNJ11 (102523652): potassium inwardly-rectifying channel subfamily J member 11 [K05004]
ABCC8 (102523396): ATP-binding cassette sub-family C member 8 isoform X3 [K05032]
CCK (102521486): cholecystokinin [K05226]
GIP (102512891): gastric inhibitory polypeptide [K05258]
GCG (102519119): glucagon [K05259]
ADCYAP1 (102510668): pituitary adenylate cyclase-activating polypeptide [K05262]
KCNU1 (102521656): potassium channel subfamily U member 1 [K05274]
PLCB3 (102505338): 1-phosphatidylinositol 4,5-bisphosphate phosphodiesterase beta-3 isoform X1 [K05858; EC 3.1.4.11]
PLCB2 (102509058): 1-phosphatidylinositol 4,5-bisphosphate phosphodiesterase beta-2 isoform X3 [K05858; EC 3.1.4.11]
PLCB4 (102513431): 1-phosphatidylinositol 4,5-bisphosphate phosphodiesterase beta-4 isoform X1 [K05858; EC 3.1.4.11]
PLCB1 (102513996): 1-phosphatidylinositol 4,5-bisphosphate phosphodiesterase beta-1 isoform X1 [K05858; EC 3.1.4.11]
CREB1 (102508765): cyclic AMP-responsive element-binding protein 1 isoform X1 [K05870]
SLC2A1 (102516476): solute carrier family 2, facilitated glucose transporter member 1 [K07299]
SLC2A2 (102524363): solute carrier family 2, facilitated glucose transporter member 2 isoform X1 [K07593]
PDX1 (102507668): insulin promoter factor 1 [K07594]
RAB3A (102505569): ras-related protein Rab-3A [K07882]
ADCY1 (102517882): LOW QUALITY PROTEIN: adenylate cyclase type 1 [K08041; EC 4.6.1.1]
ADCY2 (102510993): adenylate cyclase type 2 isoform X1 [K08042; EC 4.6.1.1]
ADCY3 (102512950): adenylate cyclase type 3 isoform X1 [K08043; EC 4.6.1.1]
ADCY4 (102524031): adenylate cyclase type 4 isoform X1 [K08044; EC 4.6.1.1]
ADCY5 (102503785): adenylate cyclase type 5 isoform X1 [K08045; EC 4.6.1.1]
ADCY6 (102519611): adenylate cyclase type 6 isoform X1 [K08046; EC 4.6.1.1]
ADCY7 (102524614): adenylate cyclase type 7 isoform X1 [K08047; EC 4.6.1.1]
ADCY8 (102521259): adenylate cyclase type 8 isoform X1 [K08048; EC 4.6.1.1]
ADCY9 (102505261): LOW QUALITY PROTEIN: adenylate cyclase type 9 [K08049; EC 4.6.1.1]
GPR119 (102511597): glucose-dependent insulinotropic receptor [K08424]
CREB5 (102514154): cyclic AMP-responsive element-binding protein 5 isoform X2 [K09047]
CREB3L2 (102510171): cyclic AMP-responsive element-binding protein 3-like protein 2 [K09048]
CREB3 (102510394): LOW QUALITY PROTEIN: cyclic AMP-responsive element-binding protein 3 [K09048]
CREB3L3 (102511454): cyclic AMP-responsive element-binding protein 3-like protein 3 isoform X1 [K09048]
CREB3L4 (102516586): cyclic AMP-responsive element-binding protein 3-like protein 4 isoform X2 [K09048]
CREB3L1 (102516625): cyclic AMP-responsive element-binding protein 3-like protein 1 [K09048]
ATF6B (102521467): cyclic AMP-dependent transcription factor ATF-6 beta [K09049]
GCK (102506850): LOW QUALITY PROTEIN: hexokinase-4 [K12407; EC 2.7.1.2]
VAMP2 (102504458): vesicle-associated membrane protein 2 isoform X1 [K13504]
RIMS2 (102512945): regulating synaptic membrane exocytosis protein 2 [K15297]
PCLO (102522573): protein piccolo [K16882]
SNAP25 (102512296): synaptosomal-associated protein 25 isoform X1 [K18211]
PRKCB (102511859): protein kinase C beta type isoform X1 [K19662; EC 2.7.11.13]
PRKCG (102513516): protein kinase C gamma type [K19663; EC 2.7.11.13]
